Gut microbiome atlas model msp_1662: Aminoacyl-tRNA biosynthesis
Organism: unclassified Lachnospiraceae (metagenomic species pangenome msp_1662)
17 reactions.
The model file names no subsystems; reactions are grouped by the subsystem or pathway that their identifiers have in BiGG, VMH, KEGG or MetaCyc, so a group may be only a fragment of its pathway.

reaction | equation | compartment | EC | gene rule | PMID
rxn06280: L-Tyrosine:tRNA(Tyr) ligase (AMP-forming) | ATP + H+ + L-Tyrosine + tRNA(Tyr) -> PPi + AMP + L-Tyrosyl-tRNA(Tyr) | cytosol | 6.1.1.1 | - | -
rxn06300: L-Alanine:tRNA(Ala) ligase (AMP-forming) | ATP + L-Alanine + H+ + tRNA(Ala) -> PPi + AMP + L-Alanyl-tRNA | cytosol | 6.1.1.7 | - | -
rxn06432: L-Arginine:tRNA(Arg) ligase (AMP-forming) | ATP + L-Arginine + H+ + tRNA(Arg) -> PPi + AMP + L-Arginyl-tRNA | cytosol | 6.1.1.19 | - | -
rxn06434: L-Asparagine:tRNA(Asn) ligase (AMP-forming) | ATP + H+ + L-Asparagine + tRNA(Asn) -> PPi + AMP + Asn-tRNA(Asn) | cytosol | 6.1.1.22 | - | -
rxn06435: L-Cysteine:tRNA(Cys) ligase (AMP-forming) | ATP + H+ + L-Cysteine + tRNA(Cys) -> PPi + AMP + L-Cysteinyl-tRNA(Cys) | cytosol | 6.1.1.16 | - | -
rxn06437: L-Glutamine:tRNA(Gln) ligase (AMP-forming) | ATP + L-Glutamine + H+ + tRNA(Gln) -> PPi + AMP + Gln-tRNA(Gln) | cytosol | 6.1.1.18 | - | -
rxn06438: Glycine:tRNA(Gly) ligase (AMP-forming) | ATP + Glycine + H+ + tRNA(Gly) -> PPi + AMP + Glycyl-tRNA(Gly) | cytosol | 6.1.1.14 | - | -
rxn06439: L-Histidine:tRNA(His) ligase (AMP-forming) | ATP + H+ + L-Histidine + tRNA(His) -> PPi + AMP + L-Histidyl-tRNA(His) | cytosol | 6.1.1.21 | - | -
rxn06440: L-Isoleucine:tRNA(Ile) ligase (AMP-forming) | ATP + H+ + L-Isoleucine + tRNA(Ile) -> PPi + AMP + L-Isoleucyl-tRNA(Ile) | cytosol | 6.1.1.5 | - | -
rxn06441: L-Leucine:tRNA(Leu) ligase (AMP-forming) | ATP + H+ + L-Leucine + tRNA(Leu) -> PPi + AMP + L-Leucyl-tRNA | cytosol | 6.1.1.4 | - | -
rxn06443: L-Methionine:tRNAMet ligase (AMP-forming) | ATP + L-Methionine + H+ + tRNA(Met) -> PPi + AMP + L-Methionyl-tRNA | cytosol | 6.1.1.10 | - | -
rxn06444: L-Phenylalanine:tRNA(Ala) ligase (AMP-forming) | ATP + L-Phenylalanine + H+ + tRNA(Phe) -> PPi + AMP + L-Phenylalanyl-tRNA(Phe) | cytosol | 6.1.1.20 | - | -
rxn06445: L-Proline:tRNA(Pro) ligase (AMP-forming) | ATP + H+ + L-Proline + tRNA(Pro) -> PPi + AMP + L-Prolyl-tRNA(Pro) | cytosol | 6.1.1.15 | - | -
rxn06446: L-Serine:tRNA(Ser) ligase (AMP-forming) | ATP + L-Serine + tRNA(Ser) -> PPi + AMP + L-Seryl-tRNA(Ser) | cytosol | 6.1.1.11 | - | -
rxn06447: L-Threonine:tRNA(Thr) ligase (AMP-forming) | ATP + L-Threonine + tRNA(Thr) -> PPi + AMP + L-Threonyl-tRNA(Thr) | cytosol | 6.1.1.3 | - | -
rxn06449: L-Valine:tRNAVal ligase (AMP-forming) | ATP + H+ + L-Valine + tRNA(Val) -> PPi + AMP + L-Valyl-tRNA(Val) | cytosol | 6.1.1.9 | - | -
rxn06936: L-Aspartate:tRNA(Asp) ligase (AMP-forming) | ATP + L-Aspartate + H+ + tRNA(Asp) -> PPi + AMP + L-Aspartyl-tRNA(Asp) | cytosol | 6.1.1.12, 6.1.1.23 | - | -